# Lysine degradation - Halobaculum rubrum
KEGG pathway hrm00310
Organism: Halobaculum rubrum (Prokaryotes > Archaea > Methanobacteriota > Halobaculum)
Derived from the reference map by orthology, which does not show that the pathway is active here.
Class: Metabolism > Amino acid metabolism

## Reactions
- 5-Oxopentanoate <=> Glutarate. 5-Oxopentanoate + NAD+ + H2O <=> Glutarate + NADH + H+ (R02401, EC 1.2.1.20). Catalysed by succinate-semialdehyde dehydrogenase / glutarate-semialdehyde dehydrogenase: K6T25_14415.
- Glutaryl-CoA => Crotonoyl-CoA. Glutaryl-CoA + Electron-transferring flavoprotein <=> Crotonoyl-CoA + Reduced electron-transferring flavoprotein + CO2 (R02488, EC 1.3.8.6). Catalysed by glutaryl-CoA dehydrogenase: K6T25_06165.
- Acetoacetyl-CoA => Acetyl-CoA. 2 Acetyl-CoA <=> CoA + Acetoacetyl-CoA (R00238, EC 2.3.1.9). Catalysed by acetyl-CoA C-acetyltransferase: K6T25_13425, K6T25_14570, K6T25_14920, K6T25_03215.
- Enzyme N6-(dihydrolipoyl)lysine => Enzyme N6-(lipoyl)lysine. Enzyme N6-(dihydrolipoyl)lysine + NAD+ <=> Enzyme N6-(lipoyl)lysine + NADH + H+ (R07618, EC 1.8.1.4). Catalysed by dihydrolipoyl dehydrogenase: lpdA (K6T25_07870).
- (S)-5-Amino-3-oxohexanoic acid => Acetoacetate + L-3-Aminobutyryl-CoA. (S)-5-Amino-3-oxohexanoic acid + Acetyl-CoA <=> L-3-Aminobutyryl-CoA + Acetoacetate (R10564, EC 2.3.1.247). Catalysed by 3-keto-5-aminohexanoate cleavage enzyme: K6T25_00175.
- 4-Trimethylammoniobutanal => 4-Trimethylammoniobutanoate. 4-Trimethylammoniobutanal + NAD+ + H2O <=> 4-Trimethylammoniobutanoate + NADH + H+ (R03283, EC 1.2.1.3). Catalysed by aldehyde dehydrogenase (NAD+): K6T25_05835.
